Organism: Physcomitrium patens
Source: MapMan bin assignment (MapMan store resource 542)

Genes assigned to this bin (2):
- pp3c8_3800v3.1
- pp3c3_36440v3.1

MapMan bin: Protein translocation > chloroplast > thylakoid membrane Tat translocation system > component cpTatC
Identifier: 23.1.6.3
Parent bin: Protein translocation > chloroplast > thylakoid membrane Tat translocation system
